Complex: Predicted complex ACADSB-AGTPBP1-SNTG1
Organism: Homo sapiens
Complex Portal accession: CPX-21263

Components:
- ACADSB (Short/branched chain specific acyl-CoA dehydrogenase, mitochondrial, UniProt P45954)
- SNTG1 (Gamma-1-syntrophin, UniProt Q9NSN8)
- AGTPBP1 (Cytosolic carboxypeptidase 1, UniProt Q9UPW5)

hu.MAP: huMAP3_01489.1
Evidence: machine learning method evidence used in automatic assertion (ECO:0008004)